Atrazine degradation in Derxia gummosa DSM 723

Class: Xenobiotic degradation. Proteins placed by automatic annotation (unreviewed entries).

Sub-pathway: biuret from cyanurate
Step 1 of 1: cyanuric acid amidohydrolase (EC 3.5.2.15). Genes: atzD (A0A8B6X587)
  cyanurate + H2O = 1-carboxybiuret + H(+) [RHEA:70363]
